Organism: Nocardia aurantiaca. Proteins placed by automatic annotation (unreviewed entries).

Sub-pathway: cob(II)yrinate a,c-diamide from precorrin-2 (aerobic route)
Step 9 of 10: hydrogenobyrinic acid a,c-diamide synthase (glutamine-hydrolyzing) (EC 6.3.5.9). Genes: cobB (GLP40_08775, A0A6I3KV07)
  hydrogenobyrinate + 2 L-glutamine + 2 ATP + 2 H2O = hydrogenobyrinate a,c-diamide + 2 L-glutamate + 2 ADP + 2 phosphate + 2 H(+) [RHEA:12544]

Sub-pathway: adenosylcobalamin from cob(II)yrinate a,c-diamide
Step 2 of 7: corrinoid adenosyltransferase (EC 2.5.1.17). Genes: GLP40_03495 (A0A6I3KMN8)
  2 cob(II)yrinate a,c diamide + reduced [electron-transfer flavoprotein] + 2 ATP = 2 adenosylcob(III)yrinate a,c-diamide + 2 triphosphate + oxidized [electron-transfer flavoprotein] + 3 H(+) [RHEA:11528]
  2 cob(II)alamin + reduced [electron-transfer flavoprotein] + 2 ATP = 2 adenosylcob(III)alamin + 2 triphosphate + oxidized [electron-transfer flavoprotein] + 3 H(+) [RHEA:28671]
Step 7 of 7: adenosylcobinamide-GDP ribazoletransferase (EC 2.7.8.26). Genes: cobS (GLP40_15115, A0A6I3L2I3)
  alpha-ribazole 5'-phosphate + adenosylcob(III)inamide-GDP = adenosylcob(III)alamin 5'-phosphate + GMP + H(+) [RHEA:23560]
  alpha-ribazole + adenosylcob(III)inamide-GDP = adenosylcob(III)alamin + GMP + H(+) [RHEA:16049]

Not placed at a step:
Member: nicotinate-nucleotide--dimethylbenzimidazole phosphoribosyltransferase (EC 2.4.2.21). Genes: cobT (GLP40_15120, A0A6I3L015)
  5,6-dimethylbenzimidazole + nicotinate beta-D-ribonucleotide = alpha-ribazole 5'-phosphate + nicotinate + H(+) [RHEA:11196]
Other members. Genes: GLP40_16015 (A0A6I3KW77), cobQ (GLP40_08815, A0A6I3KXQ0), cobD (GLP40_25655, A0A6I3KZJ9), cobJ (GLP40_16005, A0A6I3L0F8), cbiE (GLP40_16595, A0A6I3L1C7), GLP40_16000 (A0A6I3L314), cobM (GLP40_30080, A0A6I3L9S6)

Pathway: adenosylcobalamin biosynthesis (cofactor biosynthesis) in Nocardia aurantiaca.
